L-proline degradation into L-glutamate in Aminomonas paucivorans DSM 12260

Class: Amino-acid degradation. Proteins placed by automatic annotation (unreviewed entries).

Sub-pathway: L-glutamate from L-proline
Step 2 of 2: L-glutamate gamma-semialdehyde dehydrogenase (EC 1.2.1.88). Genes: Apau_0678 (E3CUE8)
  L-glutamate 5-semialdehyde + NAD(+) + H2O = L-glutamate + NADH + 2 H(+) [RHEA:30235]
